Organism: Eragrostis curvula
Source: MapMan bin assignment (PLAZA 5.0)

Genes assigned to this bin (1):
- EJB05_40421

MapMan bin: Chromatin organisation > nucleosome remodeling > INO80 chromatin remodeling complex > component IES6
Identifier: 12.4.3.4
Parent bin: Chromatin organisation > nucleosome remodeling > INO80 chromatin remodeling complex
